L-phenylalanine degradation in Burkholderia puraquae

Class: Amino-acid degradation. Proteins placed by automatic annotation (unreviewed entries).

Sub-pathway: acetoacetate and fumarate from L-phenylalanine
Step 1 of 6: phenylalanine 4-monooxygenase (EC 1.14.16.1). Genes: B7G54_23600 (A0A1X1PD01)
  (6R)-L-erythro-5,6,7,8-tetrahydrobiopterin + L-phenylalanine + O2 = (4aS,6R)-4a-hydroxy-L-erythro-5,6,7,8-tetrahydrobiopterin + L-tyrosine [RHEA:20273]
Step 4 of 6: homogentisate 1,2-dioxygenase (EC 1.13.11.5). Genes: hmgA (B7G54_13745, A0A1X1PH06)
  homogentisate + O2 = 4-maleylacetoacetate + H(+) [RHEA:15449]

Not placed at a step:
Other members. Genes: B7G54_13750 (A0A1X1PH49)
